MapMan bin: Protein homeostasis > ubiquitin-proteasome system > 26S proteasome > 20S core particle > beta-type components > component beta type-7
Species: Actinidia chinensis
Database: MapMan bin assignment (PLAZA 5.0)
Identifier: 19.2.5.1.2.7
Parent bin: Protein homeostasis > ubiquitin-proteasome system > 26S proteasome > 20S core particle > beta-type components

Genes assigned to this bin (2):
- Actinidia03743
- Actinidia07117
